Protein modification > targeting peptide maturation > endomembrane system > SPC endoplasmic signal peptidase complex > component SPCs1
Micromonas commoda, MapMan bin assignment (PLAZA 5.0)

Identifier: 18.11.1.1.2
Parent bin: Protein modification > targeting peptide maturation > endomembrane system > SPC endoplasmic signal peptidase complex

Genes assigned to this bin (1):
- MCO16G111
